Nitrate reduction (assimilation) in Paracoccus sanguinis

Class: Nitrogen metabolism. Proteins placed by automatic annotation (unreviewed entries).

Other members. Genes: SAMN05444276_101272 (A0A1H2R9Z3)
